Oxidative phosphorylation in Microvirga vignae

Class: Energy metabolism. Proteins placed by automatic annotation (unreviewed entries).

Member: cytochrome-c oxidase (EC 7.1.1.9). Genes: AA309_21350 (A0A0H1R8Q1), AA309_18010 (A0A0H1R999), AA309_08235 (A0A0H1RLX5)
  4 Fe(II)-[cytochrome c] + O2 + 8 H(+)(in) = 4 Fe(III)-[cytochrome c] + 2 H2O + 4 H(+)(out) [RHEA:11436]
Other members. Genes: AA309_17995 (A0A0H1R956)
